One subsystem of EMBL GEMs Streptomyces guanduensis CGMCC 4 2022, a genome-scale metabolic model of Streptomyces guanduensis CGMCC 4 2022: 95 reactions and 48 genes.
The model file names no subsystems; reactions are grouped by the subsystem or pathway that their identifiers have in BiGG, VMH, KEGG or MetaCyc, so a group may be only a fragment of its pathway.

1. 3-oxoacyl-[acyl-carrier-protein] reductase (n-C4:0), EC 1.1.1.100
   Acetoacetyl-ACP + H+ + NADPH ⇌ (3R)-3-Hydroxyacyl-[acyl-carrier protein] + NADP+  (cytosol)
   Genes: WP_093784923.1 or WP_093786406.1 or WP_093787020.1 or WP_093788367.1

2. 3-hydroxyacyl-[acyl-carrier-protein] dehydratase (n-C4:0), EC 4.2.1.58
   (3R)-3-Hydroxyacyl-[acyl-carrier protein] → But-2-enoyl-[acyl-carrier protein] + H2O  (cytosol)

3. Enoyl-[acyl-carrier-protein] reductase (NADPH) (n-C4:0), EC 2.3.1.86
   But-2-enoyl-[acyl-carrier protein] + H+ + NADPH → Butyryl-ACP (n-C4:0ACP) + NADP+  (cytosol)

4. 3-oxoacyl-[acyl-carrier-protein] synthase (n-C6:0), EC 2.3.1.86
   Butyryl-ACP (n-C4:0ACP) + H+ + Malonyl-[acyl-carrier protein] → 3-Oxohexanoyl-[acyl-carrier protein] + Acyl carrier protein + CO2  (cytosol)
   Genes: WP_093784326.1 or WP_093785324.1 or WP_093786258.1

5. 3-oxoacyl-[acyl-carrier-protein] reductase (n-C6:0), EC 2.3.1.86
   3-Oxohexanoyl-[acyl-carrier protein] + H+ + NADPH ⇌ (R)-3-Hydroxyhexanoyl-[acyl-carrier protein] + NADP+  (cytosol)
   Genes: WP_093784923.1 or WP_093786406.1 or WP_093787020.1 or WP_093788367.1

6. 3-hydroxyacyl-[acyl-carrier-protein] dehydratase (n-C6:0), EC 4.2.1.59
   (R)-3-Hydroxyhexanoyl-[acyl-carrier protein] → H2O + Trans-Hex-2-enoyl-[acyl-carrier protein]  (cytosol)

7. Enoyl-[acyl-carrier-protein] reductase (NADH) (n-C6:0), EC 2.3.1.-
   H+ + NADH + Trans-Hex-2-enoyl-[acyl-carrier protein] → Hexanoyl-ACP (n-C6:0ACP) + NAD+  (cytosol)

8. 3-oxoacyl-[acyl-carrier-protein] synthase (n-C8:0), EC 2.3.1.86
   H+ + Hexanoyl-ACP (n-C6:0ACP) + Malonyl-[acyl-carrier protein] → 3-Oxooctanoyl-[acyl-carrier protein] + Acyl carrier protein + CO2  (cytosol)
   Genes: WP_093784326.1 or WP_093785324.1 or WP_093786258.1

9. 3-oxoacyl-[acyl-carrier-protein] reductase (n-C8:0), EC 2.3.1.86
   3-Oxooctanoyl-[acyl-carrier protein] + H+ + NADPH ⇌ (R)-3-Hydroxyoctanoyl-[acyl-carrier protein] + NADP+  (cytosol)
   Genes: WP_093784923.1 or WP_093786406.1 or WP_093787020.1 or WP_093788367.1

10. Acyl-[acyl-carrier-protein] synthetase (n-C14:0), EC 6.2.1.20
   Acyl carrier protein + ATP + Tetradecanoate (n-C14:0) → AMP + Myristoyl-ACP (n-C14:0ACP) + Diphosphate  (cytosol)

11. 3-oxoacyl-[acyl-carrier-protein] synthase (n-C16:0), EC 2.3.1.86
   H+ + Malonyl-[acyl-carrier protein] + Myristoyl-ACP (n-C14:0ACP) → 3-Oxohexadecanoyl-[acyl-carrier protein] + Acyl carrier protein + CO2  (cytosol)
   Genes: WP_093784326.1 or WP_093785324.1 or WP_093786258.1

12. 3-oxoacyl-[acyl-carrier-protein] reductase (n-C16:0), EC 2.3.1.86
   3-Oxohexadecanoyl-[acyl-carrier protein] + H+ + NADPH ⇌ R-3-hydroxypalmitoyl-[acyl-carrier protein] + NADP+  (cytosol)
   Genes: WP_093784923.1 or WP_093786406.1 or WP_093787020.1 or WP_093788367.1

13. 3-hydroxyacyl-[acyl-carrier-protein] dehydratase (n-C16:0), EC 4.2.1.59
   R-3-hydroxypalmitoyl-[acyl-carrier protein] → H2O + Trans-Hexadec-2-enoyl-[acyl-carrier protein]  (cytosol)

14. Enoyl-[acyl-carrier-protein] reductase (NADH) (n-C16:0), EC 1.3.1.9
   H+ + NADH + Trans-Hexadec-2-enoyl-[acyl-carrier protein] → NAD+ + Palmitoyl-ACP (n-C16:0ACP)  (cytosol)

15. 3-oxoacyl-[acyl-carrier-protein] synthase (n-C18:0), EC 2.3.1.41
   H+ + Malonyl-[acyl-carrier protein] + Palmitoyl-ACP (n-C16:0ACP) → 3-Oxooctadecanoyl-[acyl-carrier protein] + Acyl carrier protein + CO2  (cytosol)
   Genes: WP_093784326.1 or WP_093785324.1 or WP_093786258.1

16. 3-oxoacyl-[acyl-carrier-protein] reductase (n-C18:0), EC 1.1.1.100
   3-Oxooctadecanoyl-[acyl-carrier protein] + H+ + NADPH ⇌ (R)-3-Hydroxyoctadecanoyl-[acyl-carrier protein] + NADP+  (cytosol)
   Genes: WP_093784923.1 or WP_093786406.1 or WP_093787020.1 or WP_093788367.1

17. 3-hydroxyacyl-[acyl-carrier-protein] dehydratase (n-C18:0), EC 4.2.1.61
   (R)-3-Hydroxyoctadecanoyl-[acyl-carrier protein] → H2O + Trans-octadec-2-enoyl-[acyl-carrier protein]  (cytosol)

18. Enoyl-[acyl-carrier-protein] reductase (NADH) (n-C18:0), EC 1.3.1.9
   H+ + NADH + Trans-octadec-2-enoyl-[acyl-carrier protein] → NAD+ + Octadecanoyl-ACP (n-C18:0ACP)  (cytosol)

19. Acyl-[acyl-carrier-protein] synthetase  (n-C14:1), EC 6.2.1.20
   Acyl carrier protein + ATP + Tetradecenoate (n-C14:1) → AMP + Diphosphate + Cis-tetradec-7-enoyl-[acyl-carrier protein] (n-C14:1)  (cytosol)

20. 3-oxoacyl-[acyl-carrier-protein] synthase (n-C16:1), EC 2.3.1.41
   H+ + Malonyl-[acyl-carrier protein] + Cis-tetradec-7-enoyl-[acyl-carrier protein] (n-C14:1) → 3-oxo-cis-palm-9-eoyl-[acyl-carrier protein] + Acyl carrier protein + CO2  (cytosol)
   Genes: WP_093784326.1 or WP_093785324.1 or WP_093786258.1

21. 3-oxoacyl-[acyl-carrier-protein] reductase (n-C16:1), EC 1.1.1.100
   3-oxo-cis-palm-9-eoyl-[acyl-carrier protein] + H+ + NADPH → (R)-3-hydroxy-cis-palm-9-eoyl-[acyl-carrier protein] + NADP+  (cytosol)
   Genes: WP_093784923.1 or WP_093786406.1 or WP_093787020.1 or WP_093788367.1

22. 3-hydroxyacyl-[acyl-carrier-protein] dehydratase (n-C16:1), EC 4.2.1.61
   (R)-3-hydroxy-cis-palm-9-eoyl-[acyl-carrier protein] → H2O + Trans-3-cis-9-palmitoleoyl-[acyl-carrier protein]  (cytosol)

23. Enoyl-[acyl-carrier-protein] reductase (NADH) (n-C16:1), EC 1.3.1.9
   H+ + NADH + Trans-3-cis-9-palmitoleoyl-[acyl-carrier protein] → Cis-hexadec-9-enoyl-[acyl-carrier protein] (n-C16:1) + NAD+  (cytosol)

24. 3-oxoacyl-[acyl-carrier-protein] synthase (n-C18:1), EC 2.3.1.179
   H+ + Cis-hexadec-9-enoyl-[acyl-carrier protein] (n-C16:1) + Malonyl-[acyl-carrier protein] → 3-oxo-cis-vacc-11-enoyl-[acyl-carrier protein] + Acyl carrier protein + CO2  (cytosol)
   Genes: WP_093784326.1 or WP_093785324.1 or WP_093786258.1

25. 3-oxoacyl-[acyl-carrier-protein] reductase (n-C18:1), EC 1.1.1.100
   3-oxo-cis-vacc-11-enoyl-[acyl-carrier protein] + H+ + NADPH → (R)-3-hydroxy-cis-vacc-11-enoyl-[acyl-carrier protein] + NADP+  (cytosol)
   Genes: WP_093784923.1 or WP_093786406.1 or WP_093787020.1 or WP_093788367.1

26. 3-hydroxyacyl-[acyl-carrier-protein] dehydratase (n-C18:1), EC 4.2.1.61
   (R)-3-hydroxy-cis-vacc-11-enoyl-[acyl-carrier protein] → H2O + Trans-3-cis-11-vacceoyl-[acyl-carrier protein]  (cytosol)

27. Enoyl-[acyl-carrier-protein] reductase (NADH) (n-C18:1), EC 1.3.1.9
   H+ + NADH + Trans-3-cis-11-vacceoyl-[acyl-carrier protein] → NAD+ + Cis-octadec-11-enoyl-[acyl-carrier protein] (n-C18:1)  (cytosol)

28. Acyl-[acyl-carrier-protein] synthetase  (n-C16:0), EC 6.2.1.20
   Acyl carrier protein + ATP + Hexadecanoate (n-C16:0) → AMP + Palmitoyl-ACP (n-C16:0ACP) + Diphosphate  (cytosol)

29. Acyl-[acyl-carrier-protein] synthetase  (n-C12:0), EC 6.2.1.
   Acyl carrier protein + ATP + Dodecanoate (n-C12:0) → AMP + Dodecanoyl-ACP (n-C12:0ACP) + Diphosphate  (cytosol)

30. 3-oxoacyl-[acyl-carrier-protein] synthase (n-C14:0), EC 2.3.1.86
   Dodecanoyl-ACP (n-C12:0ACP) + H+ + Malonyl-[acyl-carrier protein] → 3-Oxotetradecanoyl-[acyl-carrier protein] + Acyl carrier protein + CO2  (cytosol)
   Genes: WP_093784326.1 or WP_093785324.1 or WP_093786258.1

31. 3-oxoacyl-[acyl-carrier-protein] reductase (n-C14:0), EC 2.3.1.86
   3-Oxotetradecanoyl-[acyl-carrier protein] + H+ + NADPH ⇌ (R)-3-Hydroxytetradecanoyl-[acyl-carrier protein] + NADP+  (cytosol)
   Genes: WP_093784923.1 or WP_093786406.1 or WP_093787020.1 or WP_093788367.1

32. Acyl-[acyl-carrier-protein] synthetase  (n-C10:0), EC 6.2.1.20
   Acyl carrier protein + ATP + Decanoate (n-C10:0) → AMP + Decanoyl-ACP (n-C10:0ACP) + Diphosphate  (cytosol)

33. 3-oxoacyl-[acyl-carrier-protein] synthase (n-C12:0), EC 2.3.1.86
   Decanoyl-ACP (n-C10:0ACP) + H+ + Malonyl-[acyl-carrier protein] → 3-Oxododecanoyl-[acyl-carrier protein] + Acyl carrier protein + CO2  (cytosol)
   Genes: WP_093784326.1 or WP_093785324.1 or WP_093786258.1

34. 3-oxoacyl-[acyl-carrier-protein] reductase (n-C12:0), EC 2.3.1.86
   3-Oxododecanoyl-[acyl-carrier protein] + H+ + NADPH ⇌ (R)-3-Hydroxydodecanoyl-[acyl-carrier protein] + NADP+  (cytosol)
   Genes: WP_093784923.1 or WP_093786406.1 or WP_093787020.1 or WP_093788367.1

35. Acyl-[acyl-carrier-protein] synthetase  (n-C8:0), EC 6.2.1.
   Acyl carrier protein + ATP + Octanoate (n-C8:0) → AMP + Octanoyl-ACP (n-C8:0ACP) + Diphosphate  (cytosol)

36. 3-oxoacyl-[acyl-carrier-protein] synthase (n-C10:0), EC 2.3.1.86
   H+ + Malonyl-[acyl-carrier protein] + Octanoyl-ACP (n-C8:0ACP) → 3-Oxodecanoyl-[acyl-carrier protein] + Acyl carrier protein + CO2  (cytosol)
   Genes: WP_093784326.1 or WP_093785324.1 or WP_093786258.1

37. 3-oxoacyl-[acyl-carrier-protein] reductase (n-C10:0), EC 2.3.1.86
   3-Oxodecanoyl-[acyl-carrier protein] + H+ + NADPH ⇌ (R)-3-Hydroxydecanoyl-[acyl-carrier protein] + NADP+  (cytosol)
   Genes: WP_093784923.1 or WP_093786406.1 or WP_093787020.1 or WP_093788367.1

38. 3-hydroxyacyl-[acyl-carrier-protein] dehydratase (n-C10:0), EC 4.2.1.59
   (R)-3-Hydroxydecanoyl-[acyl-carrier protein] → H2O + Trans-Dec-2-enoyl-[acyl-carrier protein]  (cytosol)

39. Trans-2-decenoyl-ACP isomerase
   Trans-Dec-2-enoyl-[acyl-carrier protein] ⇌ Cis-dec-3-enoyl-[acyl-carrier protein] (n-C10:1)  (cytosol)

40. 3-oxoacyl-[acyl-carrier-protein] synthase (n-C12:1), EC 2.3.1.41
   Cis-dec-3-enoyl-[acyl-carrier protein] (n-C10:1) + H+ + Malonyl-[acyl-carrier protein] → 3-oxo-cis-dodec-5-enoyl-[acyl-carrier protein] + Acyl carrier protein + CO2  (cytosol)
   Genes: WP_093784326.1 or WP_093785324.1 or WP_093786258.1

41. 3-oxoacyl-[acyl-carrier-protein] reductase (n-C12:1), EC 1.1.1.100
   3-oxo-cis-dodec-5-enoyl-[acyl-carrier protein] + H+ + NADPH → (R)-3-hydroxy-cis-dodec-5-enoyl-[acyl-carrier protein] + NADP+  (cytosol)
   Genes: WP_093784923.1 or WP_093786406.1 or WP_093787020.1 or WP_093788367.1

42. 3-hydroxyacyl-[acyl-carrier-protein] dehydratase (n-C12:1), EC 4.2.1.61
   (R)-3-hydroxy-cis-dodec-5-enoyl-[acyl-carrier protein] → H2O + Trans-3-cis-5-dodecenoyl-[acyl-carrier protein]  (cytosol)

43. Enoyl-[acyl-carrier-protein] reductase (NADH) (n-C12:1), EC 1.3.1.9
   H+ + NADH + Trans-3-cis-5-dodecenoyl-[acyl-carrier protein] → Cis-dodec-5-enoyl-[acyl-carrier protein] (n-C12:1) + NAD+  (cytosol)

44. 3-oxoacyl-[acyl-carrier-protein] synthase (n-C14:1), EC 2.3.1.41
   Cis-dodec-5-enoyl-[acyl-carrier protein] (n-C12:1) + H+ + Malonyl-[acyl-carrier protein] → 3-oxo-cis-myristol-7-eoyl-[acyl-carrier protein] + Acyl carrier protein + CO2  (cytosol)
   Genes: WP_093784326.1 or WP_093785324.1 or WP_093786258.1

45. 3-oxoacyl-[acyl-carrier-protein] reductase (n-C14:1), EC 1.1.1.100
   3-oxo-cis-myristol-7-eoyl-[acyl-carrier protein] + H+ + NADPH → (R)-3-hydroxy-cis-myristol-7-eoyl-[acyl-carrier protein] + NADP+  (cytosol)
   Genes: WP_093784923.1 or WP_093786406.1 or WP_093787020.1 or WP_093788367.1

46. 3-hydroxyacyl-[acyl-carrier-protein] dehydratase (n-C14:1), EC 4.2.1.61
   (R)-3-hydroxy-cis-myristol-7-eoyl-[acyl-carrier protein] → H2O + Trans-3-cis-7-myristoleoyl-[acyl-carrier protein]  (cytosol)

47. Enoyl-[acyl-carrier-protein] reductase (NADH) (n-C14:1), EC 1.3.1.9
   H+ + NADH + Trans-3-cis-7-myristoleoyl-[acyl-carrier protein] → NAD+ + Cis-tetradec-7-enoyl-[acyl-carrier protein] (n-C14:1)  (cytosol)

48. D-alanine-D-alanine ligase (reversible), EC 6.3.2.4
   2 D-Alanine + ATP ⇌ ADP + D-Alanyl-D-alanine + H+ + Phosphate  (cytosol)
   Genes: WP_093784569.1 or WP_093787516.1 or WP_093788681.1

49. UDP-N-acetylmuramoyl-L-alanyl-D-glutamyl-meso-2,6-diaminopimeloyl-D-alanyl-D-alanine synthetase, EC 6.3.2.10
   D-Alanyl-D-alanine + ATP + UDP-N-acetylmuramoyl-L-alanyl-D-gamma-glutamyl-meso-2,6-diaminopimelate → ADP + H+ + Phosphate + UDP-N-acetylmuramoyl-L-alanyl-D-glutamyl-meso-2,6-diaminopimeloyl-D-alanyl-D-alanine  (cytosol)
   Genes: WP_093784564.1

50. Phospho-N-acetylmuramoyl-pentapeptide-transferase (meso-2,6-diaminopimelate), EC 2.7.8.13
   Undecaprenyl phosphate + UDP-N-acetylmuramoyl-L-alanyl-D-glutamyl-meso-2,6-diaminopimeloyl-D-alanyl-D-alanine → Undecaprenyl-diphospho-N-acetylmuramoyl-L-alanyl-D-glutamyl-meso-2,6-diaminopimeloyl-D-alanyl-D-alanine + UMP  (cytosol)
   Genes: WP_093784565.1

51. UDP-N-acetylglucosamine-N-acetylmuramyl-(pentapeptide)pyrophosphoryl-undecaprenol N-acetylglucosamine transferase, EC 2.4.1.227
   UDP-N-acetyl-D-glucosamine + Undecaprenyl-diphospho-N-acetylmuramoyl-L-alanyl-D-glutamyl-meso-2,6-diaminopimeloyl-D-alanyl-D-alanine → H+ + Undecaprenyl-diphospho-N-acetylmuramoyl-(N-acetylglucosamine)-L-ala-D-glu-meso-2,6-diaminopimeloyl-D-ala-D-ala + UDP  (cytosol)
   Genes: WP_093783195.1 or WP_093784568.1

52. PBP substrate translocator
   Undecaprenyl-diphospho-N-acetylmuramoyl-(N-acetylglucosamine)-L-ala-D-glu-meso-2,6-diaminopimeloyl-D-ala-D-ala [cytosol] ⇌ Undecaprenyl-diphospho-N-acetylmuramoyl-(N-acetylglucosamine)-L-ala-D-glu-meso-2,6-diaminopimeloyl-D-ala-D-ala [extracellular space]
   Genes: WP_093786996.1

53. Murein polymerizing transglycosylase 2 (three linked units)
   Two linked disacharide pentapeptide murein units (uncrosslinked, middle of chain) + Undecaprenyl-diphospho-N-acetylmuramoyl-(N-acetylglucosamine)-L-ala-D-glu-meso-2,6-diaminopimeloyl-D-ala-D-ala → H+ + Three linked disacharide pentapeptide murein units (uncrosslinked, middle of chain) + Undecaprenyl diphosphate  (extracellular space)
   Genes: WP_093783130.1

54. Murein crosslinking transpeptidase 1A:(A2pm->D-ala) (periplasm)
   Three linked disacharide pentapeptide murein units (uncrosslinked, middle of chain) → 2 D-Alanine + Three disacharide linked murein units (pentapeptide crosslinked tetrapeptide (A2pm->D-ala) tetrapeptide corsslinked tetrapeptide (A2pm->D-ala)) (middle of chain)  (extracellular space)
   Genes: WP_093783130.1

55. Murein polymerizing transglycosylase
   2 Undecaprenyl-diphospho-N-acetylmuramoyl-(N-acetylglucosamine)-L-ala-D-glu-meso-2,6-diaminopimeloyl-D-ala-D-ala → 2 H+ + Two linked disacharide pentapeptide murein units (uncrosslinked, middle of chain) + 2 Undecaprenyl diphosphate  (extracellular space)
   Genes: WP_093783130.1

56. Murein crosslinking transpeptidase 1A:(A2pm->D-ala) (periplasm)
   Two linked disacharide pentapeptide murein units (uncrosslinked, middle of chain) → D-Alanine + Two disacharide linked murein units, pentapeptide crosslinked tetrapeptide (A2pm->D-ala) (middle of chain)  (extracellular space)
   Genes: WP_093783130.1

57. Murein crosslinking transpeptidase 1B:(A2pm->A2pm) (periplasm)
   Two linked disacharide pentapeptide murein units (uncrosslinked, middle of chain) → D-Alanyl-D-alanine + Two disacharide linked murein units, pentapeptide corsslinked tripeptide (A2pm->A2pm) (middle of chain)  (extracellular space)
   Genes: WP_093783130.1

58. Ethanolamine ammonia-lyase, EC 4.3.1.7
   Ethanolamine → Acetaldehyde + Ammonium  (cytosol)

59. Fatty-acid-CoA ligase (decanoate transport via vectoral Co-A coupling)
   ATP [cytosol] + CoA [cytosol] + Decanoate (n-C10:0) [periplasm] + H+ [periplasm] → AMP [cytosol] + Decanoyl-CoA (n-C10:0CoA) [cytosol] + H+ [cytosol] + Diphosphate [cytosol]
   Genes: WP_093782149.1 or WP_093782979.1 or WP_093786089.1 or WP_093786381.1 or WP_093788040.1 or WP_093788412.1

60. Fatty-acid-CoA thioesterase (decanoate), EC 3.1.2.2
   Decanoyl-CoA (n-C10:0CoA) + H2O → CoA + Decanoate (n-C10:0) + H+  (cytosol)
   Genes: WP_093785350.1

61. Fatty-acid-CoA ligase (dodecanoate transport via vectoral Co-A coupling)
   ATP [cytosol] + CoA [cytosol] + Dodecanoate (n-C12:0) [periplasm] + H+ [periplasm] → AMP [cytosol] + Dodecanoyl-CoA (n-C12:0CoA) [cytosol] + H+ [cytosol] + Diphosphate [cytosol]
   Genes: WP_093782149.1 or WP_093782979.1 or WP_093786089.1 or WP_093786381.1 or WP_093788040.1 or WP_093788412.1

62. Fatty-acid-CoA thioesterase (dodecanoate), EC 3.1.2.2
   Dodecanoyl-CoA (n-C12:0CoA) + H2O → CoA + Dodecanoate (n-C12:0) + H+  (cytosol)
   Genes: WP_093785350.1

63. Fatty-acid-CoA ligase (tetradecanoate transport via vectoral Co-A coupling)
   ATP [cytosol] + CoA [cytosol] + H+ [periplasm] + Tetradecanoate (n-C14:0) [periplasm] → AMP [cytosol] + H+ [cytosol] + Diphosphate [cytosol] + Tetradecanoyl-CoA (n-C14:0CoA) [cytosol]
   Genes: WP_093782149.1 or WP_093782979.1 or WP_093786089.1 or WP_093786381.1 or WP_093788040.1 or WP_093788412.1

64. Fatty-acid-CoA thioesterase (tetradecanoate), EC 3.1.2.2
   H2O + Tetradecanoyl-CoA (n-C14:0CoA) → CoA + H+ + Tetradecanoate (n-C14:0)  (cytosol)
   Genes: WP_093785176.1 or WP_093785350.1

65. Fatty-acid-CoA ligase (tetradecenoate transport via vectoral Co-A coupling)
   ATP [cytosol] + CoA [cytosol] + H+ [periplasm] + Tetradecenoate (n-C14:1) [periplasm] → AMP [cytosol] + H+ [cytosol] + Diphosphate [cytosol] + Tetradecenoyl-CoA (n-C14:1CoA) [cytosol]
   Genes: WP_093782149.1 or WP_093782979.1 or WP_093786089.1 or WP_093786381.1 or WP_093788040.1 or WP_093788412.1

66. Fatty-acid-CoA thioesterase (tetradecenoate)
   H2O + Tetradecenoyl-CoA (n-C14:1CoA) → CoA + H+ + Tetradecenoate (n-C14:1)  (cytosol)
   Genes: WP_093785350.1

67. Fatty-acid-CoA ligase (hexadecanoate transport via vectoral Co-A coupling)
   ATP [cytosol] + CoA [cytosol] + H+ [periplasm] + Hexadecanoate (n-C16:0) [periplasm] → AMP [cytosol] + H+ [cytosol] + Palmitoyl-CoA (n-C16:0CoA) [cytosol] + Diphosphate [cytosol]
   Genes: WP_093782149.1 or WP_093782979.1 or WP_093786089.1 or WP_093786381.1 or WP_093788040.1 or WP_093788412.1

68. Fatty-acid-CoA thioesterase (hexadecanoate), EC 3.1.2.22
   H2O + Palmitoyl-CoA (n-C16:0CoA) → CoA + H+ + Hexadecanoate (n-C16:0)  (cytosol)
   Genes: WP_093785176.1 or WP_093785350.1

69. Fatty-acid-CoA ligase (hexadecenoate transport via vectoral Co-A coupling)
   ATP [cytosol] + CoA [cytosol] + H+ [periplasm] + Hexadecenoate (n-C16:1) [periplasm] → AMP [cytosol] + H+ [cytosol] + Hexadecenoyl-CoA (n-C16:1CoA) [cytosol] + Diphosphate [cytosol]
   Genes: WP_093782149.1 or WP_093782979.1 or WP_093786089.1 or WP_093786381.1 or WP_093788040.1 or WP_093788412.1

70. Fatty-acid-CoA thioesterase (hexadecenoate)
   H2O + Hexadecenoyl-CoA (n-C16:1CoA) → CoA + H+ + Hexadecenoate (n-C16:1)  (cytosol)
   Genes: WP_093785176.1 or WP_093785350.1

71. Fatty-acid-CoA ligase (octadecanoate transport via vectoral Co-A coupling)
   ATP [cytosol] + CoA [cytosol] + H+ [periplasm] + Octadecanoate (n-C18:0) [periplasm] → AMP [cytosol] + H+ [cytosol] + Diphosphate [cytosol] + Stearoyl-CoA (n-C18:0CoA) [cytosol]
   Genes: WP_093782149.1 or WP_093782979.1 or WP_093786089.1 or WP_093786381.1 or WP_093788040.1 or WP_093788412.1

72. Fatty-acid-CoA thioesterase (octadecanoate), EC 3.1.2.2
   H2O + Stearoyl-CoA (n-C18:0CoA) → CoA + H+ + Octadecanoate (n-C18:0)  (cytosol)
   Genes: WP_093785350.1

73. Fatty-acid-CoA ligase (octadecenoate transport via vectoral Co-A coupling)
   ATP [cytosol] + CoA [cytosol] + H+ [periplasm] + Octadecenoate (n-C18:1) [periplasm] → AMP [cytosol] + H+ [cytosol] + Octadecenoyl-CoA (n-C18:1CoA) [cytosol] + Diphosphate [cytosol]
   Genes: WP_093782149.1 or WP_093782979.1 or WP_093786089.1 or WP_093786381.1 or WP_093788040.1 or WP_093788412.1

74. Fatty-acid-CoA thioesterase (octadecenoate)
   H2O + Octadecenoyl-CoA (n-C18:1CoA) → CoA + H+ + Octadecenoate (n-C18:1)  (cytosol)
   Genes: WP_093785350.1

75. Fatty-acid-CoA ligase (hexanoate transport via vectoral Co-A coupling)
   ATP [cytosol] + CoA [cytosol] + H+ [periplasm] + Hexanoate (n-C6:0) [periplasm] → AMP [cytosol] + H+ [cytosol] + Hexanoyl-CoA (n-C6:0CoA) [cytosol] + Diphosphate [cytosol]
   Genes: WP_093782149.1 or WP_093782979.1 or WP_093786089.1 or WP_093786381.1 or WP_093788040.1 or WP_093788412.1

76. Fatty-acid-CoA thioesterase (hexanoate)
   H2O + Hexanoyl-CoA (n-C6:0CoA) → CoA + H+ + Hexanoate (n-C6:0)  (cytosol)
   Genes: WP_093785350.1

77. Fatty-acid-CoA ligase (octanoate transport via vectoral Co-A coupling)
   ATP [cytosol] + CoA [cytosol] + H+ [periplasm] + Octanoate (n-C8:0) [periplasm] → AMP [cytosol] + H+ [cytosol] + Octanoyl-CoA (n-C8:0CoA) [cytosol] + Diphosphate [cytosol]
   Genes: WP_093782149.1 or WP_093782979.1 or WP_093786089.1 or WP_093786381.1 or WP_093788040.1 or WP_093788412.1

78. Fatty-acid-CoA thioesterase (octanoate)
   H2O + Octanoyl-CoA (n-C8:0CoA) → CoA + H+ + Octanoate (n-C8:0)  (cytosol)
   Genes: WP_093785350.1

79. Glucosamine-1-phosphate N-acetyltransferase, EC 2.3.1.157
   Acetyl-CoA + D-Glucosamine 1-phosphate → N-Acetyl-D-glucosamine 1-phosphate + CoA + H+  (cytosol)
   Genes: WP_093784909.1

80. UDP-N-acetylglucosamine diphosphorylase, EC 2.7.7.23
   N-Acetyl-D-glucosamine 1-phosphate + H+ + UTP → Diphosphate + UDP-N-acetyl-D-glucosamine  (cytosol)
   Genes: WP_093784909.1

81. UDP-N-acetylglucosamine 1-carboxyvinyltransferase, EC 2.5.1.7
   Phosphoenolpyruvate + UDP-N-acetyl-D-glucosamine → Phosphate + UDP-N-acetyl-3-O-(1-carboxyvinyl)-D-glucosamine  (cytosol)
   Genes: WP_093783043.1 or WP_093785260.1 or WP_093786470.1

82. UDP-N-acetylenolpyruvoylglucosamine reductase, EC 1.3.1.98
   H+ + NADPH + UDP-N-acetyl-3-O-(1-carboxyvinyl)-D-glucosamine → NADP+ + UDP-N-acetylmuramate  (cytosol)
   Genes: WP_093786050.1

83. UDP-N-acetylmuramoyl-L-alanine synthetase, EC 6.3.2.8
   L-Alanine + ATP + UDP-N-acetylmuramate → ADP + H+ + Phosphate + UDP-N-acetylmuramoyl-L-alanine  (cytosol)
   Genes: WP_093786449.1

84. UDP-N-acetylmuramoyl-L-alanyl-D-glutamate synthetase, EC 6.3.2.9
   ATP + D-Glutamate + UDP-N-acetylmuramoyl-L-alanine → ADP + H+ + Phosphate + UDP-N-acetylmuramoyl-L-alanyl-D-glutamate  (cytosol)
   Genes: WP_093784566.1

85. UDP-N-acetylmuramoyl-L-alanyl-D-glutamyl-meso-2,6-diaminopimelate synthetase, EC 6.3.2.13
   Meso-2,6-Diaminoheptanedioate + ATP + UDP-N-acetylmuramoyl-L-alanyl-D-glutamate → ADP + H+ + Phosphate + UDP-N-acetylmuramoyl-L-alanyl-D-gamma-glutamyl-meso-2,6-diaminopimelate  (cytosol)
   Genes: WP_093784249.1 or WP_093784563.1

86. UTP-glucose-1-phosphate uridylyltransferase (irreversible), EC 2.7.7.9
   D-Glucose 1-phosphate + H+ + UTP → Diphosphate + UDPglucose  (cytosol)
   Genes: WP_093784941.1 or WP_093785436.1

87. UDPglucose 6-dehydrogenase, EC 1.1.1.22
   H2O + 2 NAD+ + UDPglucose → 3 H+ + 2 NADH + UDP-D-glucuronate  (cytosol)
   Genes: WP_093784845.1 or WP_093786146.1

88. Glutamine-fructose-6-phosphate transaminase, EC 2.6.1.16
   D-Fructose 6-phosphate + L-Glutamine → D-Glucosamine 6-phosphate + L-Glutamate  (cytosol)
   Genes: WP_093785341.1 or WP_093785366.1 or WP_093787623.1

89. Phosphoglucosamine mutase, EC 5.4.2.10
   D-Glucosamine 1-phosphate ⇌ D-Glucosamine 6-phosphate  (cytosol)

90. Glutamate racemase, EC 5.1.1.3
   D-Glutamate ⇌ L-Glutamate  (cytosol)
   Genes: WP_093785834.1

91. Mannose-1-phosphate guanylyltransferase (GDP), EC 2.7.7.22
   GDP + H+ + D-Mannose 1-phosphate → GDP-D-mannose + Phosphate  (cytosol)
   Genes: WP_093784836.1

92. GDP-mannose mannosyl hydrolase
   GDP-D-mannose + H2O → GDP + H+ + D-Mannose  (cytosol)

93. Myo-inositol 1-phosphatase, EC 3.1.3.25
   H2O + 1D-myo-Inositol 1-phosphate → Myo-Inositol + Phosphate  (cytosol)
   Genes: WP_093786320.1 or WP_093786942.1

94. DTDP-4-dehydrorhamnose reductase, EC 1.1.1.133
   DTDP-4-dehydro-6-deoxy-L-mannose + H+ + NADPH → DTDP-L-rhamnose + NADP+  (cytosol)
   Genes: WP_093785569.1

95. Undecaprenyl-diphosphatase
   H2O + Undecaprenyl diphosphate → H+ + Phosphate + Undecaprenyl phosphate  (cytosol)
   Genes: WP_093784211.1 or WP_093787740.1 or WP_093787746.1

Subsystem: Cell Envelope Biosynthesis